Clusters of the STRING functional association network
Organism: Pseudomonas parafulva

Mixed, incl. Protein secretion by the type II secretion system, and Pilus organization: AIZ31604.1, AIZ31605.1, AIZ31606.1, AIZ31607.1, AIZ31608.1, AIZ32173.1, AIZ32185.1, AIZ32186.1, AIZ32959.1, AIZ32960.1, AIZ33592.1, AIZ33917.1, AIZ33918.1, AIZ33919.1, AIZ33920.1, AIZ33921.1, AIZ33922.1, AIZ33923.1, AIZ33924.1, AIZ33925.1, AIZ33926.1, AIZ33927.1, AIZ35635.1, AIZ33983.1, AIZ34080.1, AIZ34081.1, AIZ34082.1, AIZ34527.1, AIZ34711.1, AIZ34829.1, AIZ34843.1, AIZ34903.1, AIZ35108.1, AIZ35141.1, AIZ35695.1, AIZ35150.1, AIZ35696.1, AIZ35697.1
Protein secretion by the type II secretion system, and Pilus organization: AIZ31604.1, AIZ31605.1, AIZ31606.1, AIZ31607.1, AIZ31608.1, AIZ32173.1, AIZ33592.1, AIZ33917.1, AIZ33918.1, AIZ33919.1, AIZ33920.1, AIZ33921.1, AIZ33922.1, AIZ33923.1, AIZ33924.1, AIZ33925.1, AIZ33926.1, AIZ33927.1, AIZ35635.1, AIZ33983.1, AIZ34080.1, AIZ34081.1, AIZ34082.1, AIZ34527.1, AIZ34711.1, AIZ34843.1, AIZ34903.1, AIZ35108.1, AIZ35141.1, AIZ35695.1, AIZ35150.1, AIZ35696.1, AIZ35697.1
Mixed, incl. Protein secretion by the type II secretion system, and Pilus organization: AIZ32173.1, AIZ33592.1, AIZ33917.1, AIZ33918.1, AIZ33919.1, AIZ33920.1, AIZ33921.1, AIZ33922.1, AIZ33923.1, AIZ33924.1, AIZ33925.1, AIZ33926.1, AIZ33927.1, AIZ35635.1, AIZ33983.1, AIZ34080.1, AIZ34081.1, AIZ34082.1, AIZ34527.1, AIZ34711.1, AIZ34903.1, AIZ35108.1, AIZ35141.1, AIZ35695.1, AIZ35150.1, AIZ35696.1, AIZ35697.1
Mixed, incl. Type IV pilus assembly, and Horizontal gene transfer: AIZ32173.1, AIZ33592.1, AIZ33983.1, AIZ34080.1, AIZ34081.1, AIZ34082.1, AIZ34527.1, AIZ34711.1, AIZ34903.1, AIZ35108.1, AIZ35141.1, AIZ35695.1, AIZ35150.1, AIZ35696.1, AIZ35697.1
Type IV pilus, and Type IV pilus assembly: AIZ34081.1, AIZ34082.1, AIZ35108.1, AIZ35141.1, AIZ35695.1, AIZ35150.1, AIZ35696.1, AIZ35697.1
Horizontal gene transfer, and Subunit ChlI of Mg-chelatase: AIZ32173.1, AIZ33592.1, AIZ34527.1, AIZ34711.1, AIZ34903.1
Protein secretion by the type II secretion system, and Type II/IV secretion system protein: AIZ33919.1, AIZ33920.1, AIZ33921.1, AIZ33922.1, AIZ33923.1, AIZ33924.1, AIZ33925.1, AIZ33926.1, AIZ33927.1, AIZ35635.1
Type II protein secretion system complex: AIZ33922.1, AIZ33923.1, AIZ33924.1, AIZ33925.1, AIZ33926.1
Pilus assembly, and FAD binding domain: AIZ31604.1, AIZ31605.1, AIZ31606.1, AIZ31607.1, AIZ31608.1, AIZ34843.1
Mixed, incl. Maf-like protein, and Metallopeptidase activity: AIZ32185.1, AIZ32186.1, AIZ32959.1, AIZ32960.1, AIZ34829.1
Mixed, incl. 3-5-exodeoxyribonuclease activity, and Transglycosylase SLT domain: AIZ32367.1, AIZ32368.1, AIZ32369.1, AIZ32370.1, AIZ32371.1
Mixed, incl. TAT protein transport complex, and Iron ion transmembrane transporter activity: AIZ32889.1, AIZ32903.1, AIZ32904.1, AIZ35583.1, AIZ32905.1, AIZ32906.1, AIZ32908.1, AIZ32909.1, AIZ32910.1, AIZ32911.1, AIZ32912.1, AIZ32913.1, AIZ32914.1, AIZ32915.1, AIZ32916.1, AIZ35584.1, AIZ32952.1, AIZ33910.1, AIZ33911.1, AIZ33912.1, AIZ33913.1, AIZ34220.1, AIZ34805.1, tatC, tatB, tatA
Mixed, incl. Iron ion transmembrane transporter activity, and Dyp-type peroxidase family: AIZ32889.1, AIZ32903.1, AIZ32904.1, AIZ35583.1, AIZ32905.1, AIZ32906.1, AIZ32908.1, AIZ32909.1, AIZ32910.1, AIZ32911.1, AIZ32912.1, AIZ32913.1, AIZ32914.1, AIZ32915.1, AIZ32916.1, AIZ35584.1, AIZ34220.1, AIZ34805.1
Mostly uncharacterized, incl. Iron-containing redox enzyme, and Tetratricopeptide repeat: AIZ32908.1, AIZ32909.1, AIZ32910.1, AIZ32911.1, AIZ32912.1, AIZ32913.1, AIZ32914.1, AIZ32915.1, AIZ32916.1, AIZ35584.1, AIZ34220.1
Mixed, incl. Iron-containing redox enzyme, and Tetratricopeptide repeat: AIZ32909.1, AIZ32910.1, AIZ32911.1, AIZ32912.1, AIZ32913.1
DNA topoisomerase type II (double strand cut, ATP-hydrolyzing) complex, and SdiA-regulated: AIZ35351.1, parE, AIZ35353.1, AIZ35354.1, parC
Iron ion transmembrane transporter activity: AIZ32903.1, AIZ32904.1, AIZ35583.1, AIZ32905.1, AIZ34805.1
TAT protein transport complex: AIZ33910.1, AIZ33911.1, AIZ33912.1, tatC, tatB, tatA
Mixed, incl. Efflux transmembrane transporter activity, and Xenobiotic transmembrane transporter activity: AIZ31667.1, AIZ31872.1, AIZ31873.1, AIZ31874.1, AIZ32106.1, AIZ32141.1, AIZ32142.1, AIZ32143.1, AIZ32339.1, macB, AIZ32341.1, AIZ32621.1, AIZ32622.1, emrB, AIZ32675.1, AIZ32756.1, AIZ32757.1, AIZ35572.1, AIZ32827.1, AIZ32828.1, AIZ32829.1, AIZ32830.1, AIZ32867.1, AIZ32868.1, AIZ35590.1, AIZ33091.1, AIZ33092.1, AIZ33093.1, macB-2, AIZ33095.1, AIZ33551.1, AIZ33552.1, AIZ33553.1, AIZ35621.1, AIZ33554.1, AIZ33851.1, AIZ33853.1, AIZ33854.1, AIZ33855.1, AIZ34012.1, AIZ34013.1, AIZ34014.1, AIZ35648.1, AIZ34192.1, AIZ34193.1, AIZ34718.1, AIZ34719.1, AIZ34720.1, AIZ35074.1, AIZ35075.1, AIZ35076.1, AIZ35078.1, AIZ35079.1, AIZ35322.1, AIZ35345.1, AIZ35425.1
Efflux transmembrane transporter activity, and Xenobiotic transmembrane transporter activity: AIZ31667.1, AIZ31872.1, AIZ31873.1, AIZ31874.1, AIZ32106.1, AIZ32339.1, macB, AIZ32341.1, AIZ32621.1, AIZ32622.1, emrB, AIZ32675.1, AIZ32756.1, AIZ32757.1, AIZ35572.1, AIZ32827.1, AIZ32828.1, AIZ32829.1, AIZ32830.1, AIZ32867.1, AIZ32868.1, AIZ35590.1, AIZ33091.1, AIZ33092.1, AIZ33093.1, macB-2, AIZ33095.1, AIZ33851.1, AIZ33853.1, AIZ33854.1, AIZ33855.1, AIZ34012.1, AIZ34013.1, AIZ34014.1, AIZ34718.1, AIZ34719.1, AIZ34720.1, AIZ35322.1, AIZ35345.1, AIZ35425.1
Efflux transmembrane transporter activity, and Xenobiotic transmembrane transporter activity: AIZ32106.1, AIZ32339.1, macB, AIZ32341.1, AIZ32756.1, AIZ32757.1, AIZ35572.1, AIZ32827.1, AIZ32828.1, AIZ32829.1, AIZ32830.1, AIZ32867.1, AIZ32868.1, AIZ35590.1, AIZ33091.1, AIZ33092.1, AIZ33093.1, macB-2, AIZ33095.1, AIZ33853.1, AIZ33854.1, AIZ33855.1, AIZ34012.1, AIZ34013.1, AIZ34014.1, AIZ34718.1, AIZ34719.1, AIZ34720.1, AIZ35322.1, AIZ35345.1, AIZ35425.1
Efflux transmembrane transporter activity, and MMPL family: AIZ32106.1, AIZ32339.1, macB, AIZ32341.1, AIZ32827.1, AIZ32828.1, AIZ32829.1, AIZ32830.1, AIZ32867.1, AIZ32868.1, AIZ35590.1, AIZ33091.1, AIZ33092.1, AIZ33093.1, macB-2, AIZ33095.1, AIZ33853.1, AIZ33854.1, AIZ33855.1, AIZ34718.1, AIZ34719.1, AIZ34720.1, AIZ35345.1
beta-Lactam resistance, and MMPL family: AIZ32339.1, macB, AIZ32341.1, AIZ32827.1, AIZ32828.1, AIZ32829.1, AIZ32830.1, AIZ32867.1, AIZ32868.1, AIZ35590.1, AIZ33091.1, AIZ33092.1, AIZ33093.1, macB-2, AIZ33853.1, AIZ33854.1, AIZ33855.1, AIZ35345.1
beta-Lactam resistance, and Antibiotic resistance: AIZ32339.1, macB, AIZ32341.1, AIZ32867.1, AIZ32868.1, AIZ35590.1, macB-2, AIZ33853.1, AIZ33854.1, AIZ33855.1, AIZ35345.1
beta-Lactam resistance: AIZ32867.1, AIZ32868.1, AIZ35590.1, AIZ33853.1, AIZ33854.1, AIZ33855.1
Efflux pump complex, and MMPL family: AIZ32106.1, AIZ33095.1, AIZ34718.1, AIZ34719.1, AIZ34720.1
Mixed, incl. Barrel-sandwich domain of CusB or HlyD membrane-fusion, and Outer membrane efflux protein: AIZ34012.1, AIZ34013.1, AIZ34014.1, AIZ35322.1, AIZ35425.1
Mixed, incl. Sugar (and other) transporter, and Barrel-sandwich domain of CusB or HlyD membrane-fusion: AIZ31667.1, AIZ32621.1, AIZ32622.1, emrB, AIZ32675.1, AIZ33851.1
Mixed, incl. ABC transporter transmembrane region, and HlyD family secretion protein: AIZ32141.1, AIZ32142.1, AIZ32143.1, AIZ33551.1, AIZ33552.1, AIZ33553.1, AIZ35621.1, AIZ33554.1, AIZ35648.1, AIZ34192.1, AIZ34193.1, AIZ35074.1, AIZ35075.1, AIZ35076.1, AIZ35078.1, AIZ35079.1
Mixed, incl. Peptidase inhibitor activity, and ABC transporter transmembrane region: AIZ33551.1, AIZ33552.1, AIZ33553.1, AIZ35621.1, AIZ33554.1, AIZ34193.1
ABC transporter transmembrane region, and HlyD family secretion protein: AIZ32141.1, AIZ32142.1, AIZ32143.1, AIZ35078.1, AIZ35079.1
Biotin-lipoyl like, and Outer membrane efflux protein: AIZ34136.1, AIZ34137.1, AIZ34138.1, AIZ34141.1, AIZ34142.1
Mixed, incl. Fusaric acid resistance protein-like, and Protein of unknown function (DUF1656): AIZ35086.1, AIZ35087.1, AIZ35088.1, AIZ35089.1, AIZ35090.1
Sugar transport, and Prevention of phagosomal-lysosomal fusion: AIZ32342.1, AIZ32543.1, AIZ32645.1, AIZ33642.1, AIZ34915.1
Catalytic activity, acting on DNA, and AAA domain: recC, AIZ31511.1, AIZ31512.1, AIZ31545.1, AIZ31772.1, xerD, dinG, AIZ32145.1, deaD, AIZ32195.1, uvrB, AIZ32241.1, sbcD, ligA, AIZ32274.1, AIZ32275.1, recR, uvrC, AIZ32479.1, AIZ32594.1, AIZ35569.1, AIZ33131.1, AIZ33198.1, dnaQ, rnhA, mfd, AIZ35612.1, lexA, topA, AIZ33707.1, ruvB, ruvA, ruvC, AIZ33736.1, dinB, recA, mutS, AIZ33800.1, rnhB, radA, AIZ34312.1, AIZ34354.1, AIZ34412.1, uvrA, dnaG, rep, polA, recF, AIZ34923.1, dnaA, AIZ34931.1, AIZ34932.1, uvrD, priA, mutL, AIZ35388.1
Mostly uncharacterized, incl. Response to water, and Cobalt ion transport: dsbB, AIZ31980.1, AIZ32450.1, AIZ32469.1, AIZ33102.1, AIZ34017.1, AIZ34018.1, AIZ34019.1, AIZ34020.1, AIZ34021.1, AIZ35224.1, AIZ35717.1
Mixed, incl. Aromatic acid exporter family member 1, and Protein of unknown function (DUF1656): AIZ34017.1, AIZ34018.1, AIZ34019.1, AIZ34020.1, AIZ34021.1
DNA replication, and DNA repair: AIZ31545.1, AIZ31772.1, dinG, AIZ32145.1, deaD, AIZ32195.1, uvrB, AIZ32241.1, sbcD, ligA, AIZ32274.1, uvrC, AIZ32479.1, AIZ35569.1, AIZ33131.1, dnaQ, rnhA, mfd, AIZ35612.1, lexA, topA, AIZ33707.1, ruvB, ruvA, ruvC, AIZ33736.1, dinB, recA, mutS, AIZ33800.1, rnhB, radA, AIZ34312.1, AIZ34354.1, AIZ34412.1, uvrA, dnaG, rep, polA, recF, AIZ34923.1, dnaA, uvrD, priA, mutL, AIZ35388.1
DNA repair, and DNA-templated DNA replication: AIZ31545.1, AIZ31772.1, AIZ32195.1, uvrB, ligA, AIZ32274.1, uvrC, AIZ33131.1, dnaQ, mfd, lexA, topA, AIZ33707.1, ruvB, ruvA, ruvC, AIZ33736.1, dinB, recA, AIZ33800.1, radA, AIZ34312.1, AIZ34412.1, uvrA, dnaG, rep, recF, AIZ34923.1, dnaA, uvrD, priA, AIZ35388.1
Mixed, incl. Sugar (and other) transporter, and Export across plasma membrane: AIZ32627.1, AIZ32628.1, AIZ32629.1, AIZ33064.1, AIZ33065.1, AIZ33503.1, AIZ34156.1
